IL3 signaling
Organism: Canis familiaris. WikiPathways WP286.
This pathway was inferred from Homo sapiens pathway WP286.gpml (WP286_r142061) with a 91.0% conversion rate.
Classified as: interleukin-3 signaling pathway; Interleukin mediated signaling pathway

Interleukin 3 (IL-3) is a potent growth factor belonging to the super family of cytokines. IL-3 is a 20- 32kDa glycoprotein involved in the process of hematopoiesis. It is involved in the proliferation and differentiation of pleuripotent hematopoietic stem cells, progenitor cells and their mature progeny. IL-3 is a growth factor for B lymphocytes. It also activates monocytes and augments survival and propagation of mast cells, eosinophils and stromal cells. IL-3 is secreted predominantly by activated T lymphocytes in response to immunological stimuli and to a lesser extent by mast cells and eosinophils. IL-3 exerts influence on different biological activities, primarily hematopoiesis by associating with the IL-3 receptor. This receptor is a heterodimeric complex and consists of an alpha chain- IL3RA and a beta chain CSF2RB, shared with the receptors for granulocyte macrophage colony stimulating factor and Interleukin-5. When IL-3 binds to CSF2RB receptor, adapter proteins like SHC1, GRB2 and SOS1 are recruited to activate HRAS. HRAS stimulates RAF1 which further activates MAP2K1 and finally MAPK1 and MAPK3. The signals generated through this pathway are then transmitted to the nucleus leading to the activation of various transcription factors such as JUN and FOS which are involved in the regulation of cell growth and differentiation. IL-3 mediated activation of HRAS also inhibits apoptosis through phosphatidyl inositol 3 kinase/ AKT pathway. The activation of AKT1 in response to IL-3 stimulation leads to the phosphorylation of the apoptotic regulator, BCL2-associated agonist of cell death (BAD), its binding to 14-3-3 and sequestration into the cytoplasm. IL-3 stimulation activates Janus kinase 2 (JAK2) by its phosphorylation. JAK2 in turn phosphorylates signal transducer and activator of transcription 5A and 5B. These translocate to the nucleus, serving the purpose of transcription factor for early genes as well as a feedback inhibitor of the JAK-STAT pathway. IL-3, in addition, is known to activate various tyrosine kinases such as LYN, FYN, SRC, SYK, TEC1 and HCK. The interactions and intersections between canonical and noncanonical IL-3 signaling systems are depicted in the pathway map.


Please access this pathway at NetSlim database.

If you use this pathway, please cite following paper:
Kandasamy, K., Mohan, S. S., Raju, R., Keerthikumar, S., Kumar, G. S. S., Venugopal, A. K., Telikicherla, D., Navarro, J. D., Mathivanan, S., Pecquet, C., Gollapudi, S. K., Tattikota, S. G., Mohan, S., Padhukasahasram, H., Subbannayya, Y., Goel, R., Jacob, H. K. C., Zhong, J., Sekhar, R., Nanjappa, V., Balakrishnan, L., Subbaiah, R., Ramachandra, Y. L., Rahiman, B. A., Prasad, T. S. K., Lin, J., Houtman, J. C. D., Desiderio, S., Renauld, J., Constantinescu, S. N., Ohara, O., Hirano, T., Kubo, M., Singh, S., Khatri, P., Draghici, S., Bader, G. D., Sander, C., Leonard, W. J. and Pandey, A. (2010). NetPath: A public resource of curated signal transduction pathways.  Genome Biology . 11:R3.

Steps of the pathway (the order is not curated; it follows the arrows of the diagram):
1. CSF2RB -> TEC1 {P} (dashed line)
2. CSF2RB -> SRC {P} (dashed line)
3. TEC1 {P} -> VAV1 {P}
4. VAV1 {P} -> PIK3R1 (dashed line)
5. SRC {P} -> STAT3
6. STAT3 -> STAT3 (dashed line)
7. IL3RA -> JAK2 {P}
8. IL3RA -> JAK1 {P}
9. JAK2 {P} -> JAK1 {P}
10. JAK2 {P} -> STAT5A {P}
11. JAK2 {P} -> STAT5B {P}
12. STAT5A {P} -> STAT5A {P} (dashed line)
13. STAT5B {P} -> STAT5B {P} (dashed line)
14. LYN {P} -> CSF2RB
15. CRKL -> RAPGEF1
16. CRKL -> CBL
17. CBL -> PIK3R1
18. PTPN6 -> CSF2RB
19. PIK3R2 -> AKT1 {P} (dashed line)
20. AKT1 {P} -> BCL2L1 (dashed line)
21. AKT1 {P} -> BCL2 (dashed line)
22. AKT1 {P} -> BAD {P}
23. BCL2L1 -> BAD {P}
24. BAD {P} -> YWHAQ
25. PIK3CD -> PRKACA {P} (dashed line)
26. PRKACA {P} -> BCL2
27. MAPK8 {P} -> BAD {P}
28. MAPK3 {P} -> MAPK1 (dashed line)
29. MAPK3 {P} -> JUN (dashed line)
30. MAPK3 {P} -> FOS (dashed line)
31. FYN {P} -> CBL
32. SHC1 -> INPP5D + CRKL
33. SHC1 -> GRB2
34. SHC1 -> GAB2 {P}
35. GRB2 -> SOS1
36. GRB2 -> GAB2 {P} + PTPN11 {P}
37. SOS1 -> PTPN11 {P}
38. SOS1 -> HRAS {GTP} (dashed line)
39. PTPN11 {P} -> GAB2 {P}
40. PTPN11 {P} -> STAT5A {P}
41. GAB2 {P} -> PIK3R1
42. HRAS {GTP} -> RAF1 {P} (dashed line)
43. RAF1 {P} -> MAP2K1 {P}
44. MAP2K1 {P} -> MAPK1 {P} (dashed line)

Also drawn, without a connecting line: BCL2; CD69; CCR3; IL5RA; IL3RA; CD86; FOS; ENPP3; CXCL8; B9D2 (TGFB1)

Gene products (49): IL3RA, IL5RA, ENPP3, VAV1, BCL2, CD69, CCR3, MAPK1, LYN, TGFB1, CXCL8, SYK, FYN, CD86, HCK, MAPK8, FOS, YWHAB, GRB2, PRKACA, INPP5D, BAD, PIK3R2, STAT5B, BCL2L1, SOS1, CSF2RB, STAT5A, MAP2K1, YWHAQ, SRC, AKT1, PTPN6, CRKL, CBL, HRAS, JAK2, MAPK3, RAF1, JAK1, GAB2, PIK3R1, SHC1, RAPGEF1, STAT3, PTPN11, PIK3CD, JUN, IL3

Diagram labels: LEGEND; Protein; mRNA; Enzyme complex; Protein-protein interaction; Leads to through unknown mechanism; Positive regulation of gene expression; Negative regulation of gene expression; Auto catalysis; Acetylation; Deacetylation; Phosphorylation; Dephosphorylation; Sumoylation; Desumoylation; Ubiquitination; Deubiquitination; Methylation; Demethylation; Palmitoylation; Proteolytic cleavage; Inhibition; Transport; Induced catalysis; Translocation; Plasma membrane; Cytoplasm; Extracellular; Endosome; Endoplasmic reticulum; Golgi apparatus; Mitochondrion; Nucleus; Regulation of gene expression
References:
- Kandasamy K et al. (2010) NetPath: a public resource of curated signal transduction pathways. Genome Biol. PMID 20067622